Organism: Schizosaccharomyces pombe

Inferred computationally, by protein orthology, from the curated human pathway; names of forms and residue numbers follow that pathway's proteins.

Steps:

(1) SLC35C1 transports GDP-Fuc from cytosol to Golgi lumen
GDP-Fuc [cytosol] + GMP [Golgi lumen] → GMP [cytosol] + GDP-Fuc [Golgi lumen]
Catalysed by: SLC35C1 (SPAC22F8.04) [Golgi membrane], GDP-fucose transmembrane transporter activity
Where:
  GDP-Fuc = GDP-beta-L-fucose(2-)
  GMP = guanosine 5'-monophosphate(2-)
Evidence (PubMed): 11326280, 27738779

Members (1): SPAC22F8.04

Name of the pathway: GDP-fucose biosynthesis
Reactome R-SPO-6787639; GO: GDP-L-fucose biosynthetic process (GO:0042350)

Parent pathway: Synthesis of substrates in N-glycan biosythesis

Evidence (PubMed): 12651883